Organism: Brassica rapa
Source: MapMan bin assignment (PLAZA 5.0)

Genes assigned to this bin (1):
- BraA02t06347Z

MapMan bin: Amino acid metabolism > biosynthesis > aspartate family > aspartate-derived amino acids > methionine > S-methylmethionine cycle > methionine S-methyltransferase
Identifier: 4.1.2.2.6.3.2
Parent bin: Amino acid metabolism > biosynthesis > aspartate family > aspartate-derived amino acids > methionine > S-methylmethionine cycle
